Tyrosine metabolism in Microbacterium sediminis YLB 01
Subsystem of EMBL GEMs Microbacterium sediminis YLB 01, a genome-scale metabolic model of Microbacterium sediminis YLB 01. It holds 3 reactions and 1 gene.
The model file names no subsystems; reactions are grouped by the subsystem or pathway that their identifiers have in BiGG, VMH, KEGG or MetaCyc, so a group may be only a fragment of its pathway.

- H2O + NAD+ + 2-Hydroxy-5-carboxymethylmuconate-Semialdehyde => 2 H+ + NADH + 5-Carboxymethyl-2-hydroxymuconate in the cytosol. 4 carboxy 2 hydroxymuconate 6 semialdehyde dehydrogenase (EC 1.2.1.60), no gene assigned.
- 5-Carboxymethyl-2-hydroxymuconate => 5-Carboxy-2-oxohept-3-enedioate in the cytosol. 5 carboxymethyl 2 hydroxymuconate delta isomerase (EC 5.3.3.10), no gene assigned.
- 2-Hydroxyhepta-2-4-dienedioate <=> 2-Oxohept-3-ene-1,7-dioate in the cytosol. 2-hydroxyhepta-2,4-diene-1,7-dioate isomerase, encoded by WP_067026185.1.